Pathway: Phospholipase D signaling pathway - Vulpes lagopus (Arctic fox)
KEGG pathway vlg04072
Organism: Vulpes lagopus (Arctic fox) (Eukaryotes > Animals > Mammals > Carnivora)
Derived from the reference map by orthology, which does not show that the pathway is active here.
Class: Environmental Information Processing > Signal transduction

[Interactions and regulation (reference wiring, genes placed by orthology)]
* EGF activates EGFR group (EGFR, PDGFRA, PDGFRB, KIT, INSR).
* EGFR group activates GRB2, SHC1 group (SHC1, SHC2, SHC3, SHC4), GAB1/GAB2, PTPN11/121499421 [PTPN11] and PIK3CA group (PIK3CA, PIK3CB, PIK3CD, PIK3R2, PIK3R1, 121481416 [PIK3R1_2_3]).
* SHC1 group activates SOS1/SOS2.
* SOS1/SOS2 activates HRAS group (HRAS, KRAS, NRAS, MRAS, RRAS, RRAS2, 121482551 [RRAS2]).
* HRAS group activates RALGDS.
* RALGDS activates RALA/RALB.
* RALA/RALB activates PLD1/PLD2.
* PLD1/PLD2 activates Phosphatidate.
* Phosphatidate activates MTOR, SPHK1/SPHK2, RAF1 and PIP5K1B/PIP5K1A/PIP5K1C.
* RAF1 activates MAP2K1/MAP2K2 by phosphorylation.
* MAP2K1/MAP2K2 activates MAPK1/MAPK3 by phosphorylation.
* SPHK1/SPHK2 activates Sphingosine 1-phosphate.
* PIP5K1B/PIP5K1A/PIP5K1C activates 1-Phosphatidyl-D-myo-inositol 4,5-bisphosphate.
* 1-Phosphatidyl-D-myo-inositol 4,5-bisphosphate activates PLD1/PLD2.
* GRB2 activates SOS1/SOS2.
* PTPN11/121499421 [PTPN11] activates SOS1/SOS2.
* GAB1/GAB2 activates SOS1/SOS2.
* PIK3CA group activates Phosphatidylinositol-3,4,5-trisphosphate.
* Phosphatidylinositol-3,4,5-trisphosphate activates AKT2 group (AKT2, AKT3, AKT1, 121482375 [AKT]), ARF1/ARF6/121490505 [ARF1_2] and RHOA.
* AKT2 group inhibits TSC1/TSC2 by phosphorylation.
* TSC1/TSC2 inhibits RHEB.
* RHEB activates MTOR.
* RHOA activates PLD1/PLD2.
* ARF1/ARF6/121490505 [ARF1_2] activates PLD1/PLD2.
* PDGFA group (PDGFA, PDGFB, PDGFC, PDGFD) activates EGFR group.
* KITLG activates EGFR group.
* INS activates EGFR group.
* PLCG1/PLCG2 activates D-myo-Inositol 1,4,5-trisphosphate and Diacylglycerol.
* Diacylglycerol activates PRKCA.
* PRKCA activates PLD1/PLD2.
* F2 activates AGTR1 group (AGTR1, F2R, GRM1, GRM2, GRM3, GRM4, GRM5, GRM6, GRM7, GRM8, AVPR1A, AVPR1B, AVPR2, LPAR1, LPAR2, LPAR3, LPAR4, LPAR5, LPAR6, PTGFR, 121480689 [CXCR1], 121480684 [CXCR2]).
* AGTR1 group indirectly activates PLCB3 group (PLCB3, PLCB2, PLCB1, PLCB4).
* AGTR1 group activates GNA12, GNA13 and 121477898 [GNAS]/121477899 [GNAS].
* GNA12 activates PTK2B.
* PTK2B activates RHOA.
* PLCB3 group activates Diacylglycerol.
* 121477898 [GNAS]/121477899 [GNAS] activates ADCY1 group (ADCY1, ADCY2, ADCY3, ADCY4, ADCY5, ADCY6, ADCY7, ADCY8, ADCY9, 121492610 [ADCY1]).
* ADCY1 group activates 3',5'-Cyclic AMP.
* 3',5'-Cyclic AMP activates RAPGEF3/RAPGEF4.
* RAPGEF3/RAPGEF4 activates RRAS/RRAS2/121482551 [RRAS2].
* RRAS/RRAS2/121482551 [RRAS2] activates PLD1/PLD2.
* GNA13 activates PIK3CG/PIK3R5/PIK3R6.
* PIK3CG/PIK3R5/PIK3R6 activates Phosphatidylinositol-3,4,5-trisphosphate.
* Phosphatidylinositol-3,4,5-trisphosphate activates CYTH1 group (CYTH1, CYTH2, CYTH3, CYTH4).
* CYTH1 group activates ARF1/121490505 [ARF1_2].
* ARF1/121490505 [ARF1_2] activates PLD1/PLD2.
* AGT activates AGTR1 group.
* FCER1A/FCER1G activates FYN and SYK.
* FYN activates GAB2 by phosphorylation.
* GAB2 activates PIK3CA group.
* SYK activates GAB2 by phosphorylation.
* AVP activates AGTR1 group.
* Prostaglandin F2alpha activates AGTR1 group.
* 1-Acyl-sn-glycerol 3-phosphate activates AGTR1 group.
* L-Glutamate activates AGTR1 group.
* CXCL8 activates AGTR1 group.

[Genes]
* PIP5K1B (121484551): phosphatidylinositol 4-phosphate 5-kinase type-1 beta [K00889; EC 2.7.1.68]
* PIP5K1A (121490829): phosphatidylinositol 4-phosphate 5-kinase type-1 alpha isoform X1 [K00889; EC 2.7.1.68]
* PIP5K1C (121494498): phosphatidylinositol 4-phosphate 5-kinase type-1 gamma isoform X1 [K00889; EC 2.7.1.68]
* DGKE (121473597): diacylglycerol kinase epsilon [K00901; EC 2.7.1.107]
* DGKB (121475114): diacylglycerol kinase beta isoform X1 [K00901; EC 2.7.1.107]
* DGKH (121476828): diacylglycerol kinase eta isoform X1 [K00901; EC 2.7.1.107]
* DGKG (121477516): diacylglycerol kinase gamma isoform X1 [K00901; EC 2.7.1.107]
* DGKK (121483480): diacylglycerol kinase kappa [K00901; EC 2.7.1.107]
* DGKQ (121489340): diacylglycerol kinase theta isoform X1 [K00901; EC 2.7.1.107]
* DGKI (121490011): LOW QUALITY PROTEIN: diacylglycerol kinase iota [K00901; EC 2.7.1.107]
* DGKA (121491259): diacylglycerol kinase alpha isoform X1 [K00901; EC 2.7.1.107]
* DGKD (121498248): diacylglycerol kinase delta isoform X1 [K00901; EC 2.7.1.107]
* DGKZ (121501515): diacylglycerol kinase zeta isoform X1 [K00901; EC 2.7.1.107]
* PIK3CA (121477352): phosphatidylinositol 4,5-bisphosphate 3-kinase catalytic subunit alpha isoform [K00922; EC 2.7.1.153]
* PIK3CB (121478805): phosphatidylinositol 4,5-bisphosphate 3-kinase catalytic subunit beta isoform [K00922; EC 2.7.1.153]
* PIK3CD (121499678): phosphatidylinositol 4,5-bisphosphate 3-kinase catalytic subunit delta isoform isoform X1 [K00922; EC 2.7.1.153]
* PLPP2 (121494910): phospholipid phosphatase 2 [K01080; EC 3.1.3.4, 3.1.3.113, 3.1.3.114, 3.1.3.115]
* PLPP1 (121496855): phospholipid phosphatase 1 isoform X1 [K01080; EC 3.1.3.4, 3.1.3.113, 3.1.3.114, 3.1.3.115]
* PLPP3 (121499447): phospholipid phosphatase 3 isoform X1 [K01080; EC 3.1.3.4, 3.1.3.113, 3.1.3.114, 3.1.3.115]
* PLD1 (121477350): phospholipase D1 isoform X1 [K01115; EC 3.1.4.4]
* PLD2 (121500703): phospholipase D2 [K01115; EC 3.1.4.4]
* PLCG1 (121477887): 1-phosphatidylinositol 4,5-bisphosphate phosphodiesterase gamma-1 isoform X1 [K01116; EC 3.1.4.11]
* F2 (121471389): prothrombin [K01313; EC 3.4.21.5]
* DNM1 (121472945): dynamin-1 isoform X1 [K01528; EC 3.6.5.5]
* DNM3 (121489797): dynamin-3 isoform X1 [K01528; EC 3.6.5.5]
* 121481416: phosphoinositide-3-kinase regulatory subunit alpha/beta/delta [K02649]
* PIK3R2 (121494738): phosphatidylinositol 3-kinase regulatory subunit beta [K02649]
* PIK3R1 (121496480): phosphatidylinositol 3-kinase regulatory subunit alpha isoform X1 [K02649]
* PRKCA (121473288): protein kinase C alpha type isoform X1 [K02677; EC 2.7.11.13]
* HRAS (121472124): GTPase HRas isoform X1 [K02833]
* SOS1 (121491936): son of sevenless homolog 1 isoform X1 [K03099]
* SOS2 (121493142): son of sevenless homolog 2 isoform X1 [K03099]
* F2R (121489615): proteinase-activated receptor 1 [K03914]
* AGTR1 (121478784): angiotensin II receptor type 1 [K04166]
* 121480689: C-X-C chemokine receptor type 2-like [K04175]
* AVPR1A (121492202): arginine vasopressin receptor 1A [K04226]
* AVPR1B (121501425): arginine vasopressin receptor 1B [K04227]
* AVPR2 (121483316): arginine vasopressin receptor 2 [K04228]
* PTGFR (121488176): prostaglandin F receptor [K04262]
* LPAR6 (121476854): lysophosphatidic acid receptor 6 [K04273]
* LPAR4 (121483391): lysophosphatidic acid receptor 4 [K04275]
* LPAR1 (121495881): lysophosphatidic acid receptor 1 [K04289]
* LPAR2 (121495507): lysophosphatidic acid receptor 2 isoform X1 [K04291]
* LPAR3 (121486420): lysophosphatidic acid receptor 3 isoform X1 [K04294]
* GNA12 (121487216): guanine nucleotide-binding protein subunit alpha-12 [K04346]
* RAPGEF4 (121471317): rap guanine nucleotide exchange factor 4 isoform X1 [K04351]
* EGF (121492863): pro-epidermal growth factor isoform X1 [K04357]
* PDGFA (121487555): platelet-derived growth factor subunit A isoform X1 [K04359]
* EGFR (121471236): epidermal growth factor receptor [K04361; EC 2.7.10.1]
* PDGFRA (121472891): platelet-derived growth factor receptor alpha isoform X1 [K04363; EC 2.7.10.1]
* GRB2 (121473934): growth factor receptor-bound protein 2 [K04364]
* RAF1 (121494281): RAF proto-oncogene serine/threonine-protein kinase isoform X1 [K04366; EC 2.7.11.1]
* MAP2K1 (121484067): dual specificity mitogen-activated protein kinase kinase 1 isoform X1 [K04368; EC 2.7.12.2]
* MAP2K2 (121495470): dual specificity mitogen-activated protein kinase kinase 2 [K04369; EC 2.7.12.2]
* MAPK1 (121475510): mitogen-activated protein kinase 1 [K04371; EC 2.7.11.24]
* MAPK3 (121486545): mitogen-activated protein kinase 3 [K04371; EC 2.7.11.24]
* AKT2 (121482033): RAC-beta serine/threonine-protein kinase [K04456; EC 2.7.11.1]
* 121482375: LOW QUALITY PROTEIN: RAC-gamma serine/threonine-protein kinase-like [K04456; EC 2.7.11.1]
* AKT3 (121488903): RAC-gamma serine/threonine-protein kinase isoform X1 [K04456; EC 2.7.11.1]
* AKT1 (121493415): RAC-alpha serine/threonine-protein kinase [K04456; EC 2.7.11.1]
* RHOA (121494185): transforming protein RhoA [K04513]
* INS (121471415): insulin [K04526]
* INSR (121494318): insulin receptor isoform X1 [K04527; EC 2.7.10.1]
* GRM1 (121479810): metabotropic glutamate receptor 1 isoform X1 [K04603]
* GRM5 (121475906): metabotropic glutamate receptor 5 isoform X1 [K04604]
* GRM2 (121494381): metabotropic glutamate receptor 2 [K04605]
* GRM3 (121474465): metabotropic glutamate receptor 3 [K04606]
* GRM4 (121500494): metabotropic glutamate receptor 4 [K04607]
* GRM6 (121495535): metabotropic glutamate receptor 6 [K04608]
* GRM7 (121496207): metabotropic glutamate receptor 7 [K04609]
* GRM8 (121475145): metabotropic glutamate receptor 8 [K04610]
* 121477898: guanine nucleotide-binding protein G(s) subunit alpha isoform X1 [K04632]
* 121477899: neuroendocrine secretory protein 55 [K04632]
* GNA13 (121473119): guanine nucleotide-binding protein subunit alpha-13 [K04639]
* SPHK1 (121474189): sphingosine kinase 1 isoform X1 [K04718; EC 2.7.1.91]
* SPHK2 (121484099): sphingosine kinase 2 isoform X1 [K04718; EC 2.7.1.91]
* 121480684: C-X-C chemokine receptor type 2 [K05050]
* PDGFRB (121486777): platelet-derived growth factor receptor beta isoform X1 [K05089; EC 2.7.10.1]
* KIT (121473772): mast/stem cell growth factor receptor Kit isoform X1 [K05091; EC 2.7.10.1]
* AVP (121477863): arginine vasopressin [K05242]
* PDGFC (121481069): platelet-derived growth factor C isoform X1 [K05450]
* PDGFD (121499558): platelet-derived growth factor D isoform X1 [K05450]
* KITLG (121481201): kit ligand isoform X1 [K05461]
* FYN (121489350): tyrosine-protein kinase Fyn isoform X1 [K05703; EC 2.7.10.2]
* SYK (121485752): tyrosine-protein kinase SYK isoform X1 [K05855; EC 2.7.10.2]
* PLCB3 (121472045): 1-phosphatidylinositol 4,5-bisphosphate phosphodiesterase beta-3 [K05858; EC 3.1.4.11]
* PLCB2 (121476506): 1-phosphatidylinositol 4,5-bisphosphate phosphodiesterase beta-2 isoform X1 [K05858; EC 3.1.4.11]
* PLCB1 (121477755): 1-phosphatidylinositol 4,5-bisphosphate phosphodiesterase beta-1 isoform X1 [K05858; EC 3.1.4.11]
* PLCB4 (121478236): 1-phosphatidylinositol 4,5-bisphosphate phosphodiesterase beta-4 isoform X1 [K05858; EC 3.1.4.11]
* PLCG2 (121500177): 1-phosphatidylinositol 4,5-bisphosphate phosphodiesterase gamma-2 [K05859; EC 3.1.4.11]
* PTK2B (121497328): protein-tyrosine kinase 2-beta isoform X1 [K05871; EC 2.7.10.2]
* SHC1 (121485053): SHC-transforming protein 1 [K06279]
* MTOR (121496713): serine/threonine-protein kinase mTOR [K07203; EC 2.7.11.1]
* TSC1 (121473130): hamartin [K07206]
* TSC2 (121487228): tuberin isoform X1 [K07207]
* RHEB (121489596): GTP-binding protein Rheb isoform X1 [K07208]
* PTPN11 (121475547): tyrosine-protein phosphatase non-receptor type 11 isoform X1 [K07293; EC 3.1.3.48]
* 121499421: tyrosine-protein phosphatase non-receptor type 11-like isoform X1 [K07293; EC 3.1.3.48]
* KRAS (121479900): GTPase KRas isoform X1 [K07827]
* NRAS (121491321): GTPase NRas [K07828]
* RRAS (121485834): ras-related protein R-Ras [K07829]
* RRAS2 (121476254): Ras-related protein R-Ras2 [K07830]
* 121482551: Ras-related protein R-Ras2 [K07830]
* MRAS (121478704): ras-related protein M-Ras isoform X1 [K07831]
* RALA (121471412): ras-related protein Ral-A [K07834]
* RALB (121482021): ras-related protein Ral-B [K07835]
* ARF1 (121474651): ADP-ribosylation factor 1 [K07937]
* 121490505: ADP-ribosylation factor 1-like [K07937]
* ARF6 (121493535): ADP-ribosylation factor 6 [K07941]
* FCER1G (121471393): high affinity immunoglobulin epsilon receptor subunit gamma [K07983]
* RAPGEF3 (121479984): rap guanine nucleotide exchange factor 3 isoform X1 [K08014]
* ADCY1 (121490100): adenylate cyclase type 1 [K08041; EC 4.6.1.1]
* 121492610: LOW QUALITY PROTEIN: adenylate cyclase type 1-like [K08041; EC 4.6.1.1]
* ADCY2 (121477531): adenylate cyclase type 2 [K08042; EC 4.6.1.1]
* ADCY3 (121491160): adenylate cyclase type 3 [K08043; EC 4.6.1.1]
* ADCY4 (121493259): adenylate cyclase type 4 isoform X1 [K08044; EC 4.6.1.1]
* ADCY5 (121501047): adenylate cyclase type 5 isoform X1 [K08045; EC 4.6.1.1]
* ADCY6 (121479760): adenylate cyclase type 6 isoform X1 [K08046; EC 4.6.1.1]
* ADCY7 (121497930): adenylate cyclase type 7 isoform X1 [K08047; EC 4.6.1.1]
* ADCY8 (121498514): adenylate cyclase type 8 isoform X1 [K08048; EC 4.6.1.1]
* ADCY9 (121486234): adenylate cyclase type 9 [K08049; EC 4.6.1.1]
* FCER1A (121471813): high affinity immunoglobulin epsilon receptor subunit alpha [K08089]
* GAB2 (121476389): GRB2-associated-binding protein 2 [K08091]
* LPAR5 (121479718): lysophosphatidic acid receptor 5 [K08390]
* RALGDS (121473707): ral guanine nucleotide dissociation stimulator isoform X1 [K08732]
* GAB1 (121492756): GRB2-associated-binding protein 1 [K09593]
* AGT (121488092): angiotensinogen [K09821]
* CXCL8 (121473554): interleukin-8 [K10030]
* AGPAT2 (121472674): 1-acyl-sn-glycerol-3-phosphate acyltransferase beta isoform X1 [K13509; EC 2.3.1.51]
* AGPAT1 (121476193): 1-acyl-sn-glycerol-3-phosphate acyltransferase alpha isoform X1 [K13509; EC 2.3.1.51]
* AGPAT3 (121479506): 1-acyl-sn-glycerol-3-phosphate acyltransferase gamma isoform X1 [K13523; EC 2.3.1.51, 2.3.1.-]
* AGPAT4 (121484096): 1-acyl-sn-glycerol-3-phosphate acyltransferase delta isoform X1 [K13523; EC 2.3.1.51, 2.3.1.-]
* PLA2G4A (121473357): cytosolic phospholipase A2 isoform X1 [K16342; EC 3.1.1.4]
* PLA2G4F (121477473): cytosolic phospholipase A2 zeta [K16342; EC 3.1.1.4]
* 121484241: cytosolic phospholipase A2 beta-like isoform X1 [K16342; EC 3.1.1.4]
* PLA2G4D (121485280): cytosolic phospholipase A2 delta [K16342; EC 3.1.1.4]
* PLA2G4E (121485788): cytosolic phospholipase A2 epsilon isoform X1 [K16342; EC 3.1.1.4]
* PDGFB (121491690): platelet-derived growth factor subunit B isoform X1 [K17386]
* SHC2 (121494261): SHC-transforming protein 2 isoform X1 [K17447]
* SHC3 (121485154): SHC-transforming protein 3 [K17448]
* SHC4 (121485135): SHC-transforming protein 4 [K17449]
* CYTH1 (121472996): cytohesin [K18441]
* CYTH2 (121485600): cytohesin [K18441]
* CYTH3 (121486905): cytohesin [K18441]
* CYTH4 (121492082): cytohesin [K18441]
* AGPAT5 (121489262): 1-acyl-sn-glycerol-3-phosphate acyltransferase epsilon isoform X1 [K19007; EC 2.3.1.51]
* PIK3CG (121472350): phosphatidylinositol 4,5-bisphosphate 3-kinase catalytic subunit gamma isoform [K21289; EC 2.7.1.153]
* PIK3R5 (121500593): phosphoinositide-3-kinase regulatory subunit 5/6 [K21290]
* PIK3R6 (121500672): phosphoinositide-3-kinase regulatory subunit 5/6 [K21290]
* DNM2 (121494356): dynamin-2 isoform X1 [K23484; EC 3.6.5.5]
